One subsystem of EMBL GEMs Roseicitreum antarcticum CGMCC 1 8894, a genome-scale metabolic model of Roseicitreum antarcticum CGMCC 1 8894: 107 reactions and 43 genes.
The model file names no subsystems; reactions are grouped by the subsystem or pathway that their identifiers have in BiGG, VMH, KEGG or MetaCyc, so a group may be only a fragment of its pathway.

- Acetoacetyl-ACP + H+ + NADPH ⇌ (3R)-3-Hydroxyacyl-[acyl-carrier protein] + NADP+ in the cytosol. 3-oxoacyl-[acyl-carrier-protein] reductase (n-C4:0) (EC 1.1.1.100), encoded by WP_092886036.1 or WP_092886126.1 or WP_092886809.1 or WP_092891606.1.
- (3R)-3-Hydroxyacyl-[acyl-carrier protein] → But-2-enoyl-[acyl-carrier protein] + H2O in the cytosol. 3-hydroxyacyl-[acyl-carrier-protein] dehydratase (n-C4:0) (EC 4.2.1.58), encoded by WP_092886022.1 or WP_092890964.1.
- But-2-enoyl-[acyl-carrier protein] + H+ + NADH → Butyryl-ACP (n-C4:0ACP) + NAD+ in the cytosol. Enoyl-[acyl-carrier-protein] reductase (NADH) (n-C4:0) (EC 2.3.1.-), encoded by WP_092886018.1 or WP_092889927.1.
- Butyryl-ACP (n-C4:0ACP) + H+ + Malonyl-[acyl-carrier protein] → 3-Oxohexanoyl-[acyl-carrier protein] + Acyl carrier protein + CO2 in the cytosol. 3-oxoacyl-[acyl-carrier-protein] synthase (n-C6:0) (EC 2.3.1.86), encoded by WP_092885743.1 or WP_092886020.1 or WP_092886813.1 or WP_092891753.1.
- 3-Oxohexanoyl-[acyl-carrier protein] + H+ + NADPH ⇌ (R)-3-Hydroxyhexanoyl-[acyl-carrier protein] + NADP+ in the cytosol. 3-oxoacyl-[acyl-carrier-protein] reductase (n-C6:0) (EC 2.3.1.86), encoded by WP_092886036.1 or WP_092886126.1 or WP_092886809.1 or WP_092891606.1.
- (R)-3-Hydroxyhexanoyl-[acyl-carrier protein] → H2O + Trans-Hex-2-enoyl-[acyl-carrier protein] in the cytosol. 3-hydroxyacyl-[acyl-carrier-protein] dehydratase (n-C6:0) (EC 4.2.1.59), encoded by WP_092886022.1 or WP_092890964.1.
- H+ + NADH + Trans-Hex-2-enoyl-[acyl-carrier protein] → Hexanoyl-ACP (n-C6:0ACP) + NAD+ in the cytosol. Enoyl-[acyl-carrier-protein] reductase (NADH) (n-C6:0) (EC 2.3.1.-), encoded by WP_092886018.1 or WP_092889927.1.
- H+ + Hexanoyl-ACP (n-C6:0ACP) + Malonyl-[acyl-carrier protein] → 3-Oxooctanoyl-[acyl-carrier protein] + Acyl carrier protein + CO2 in the cytosol. 3-oxoacyl-[acyl-carrier-protein] synthase (n-C8:0) (EC 2.3.1.86), encoded by WP_092885743.1 or WP_092886020.1 or WP_092886813.1 or WP_092891753.1.
- 3-Oxooctanoyl-[acyl-carrier protein] + H+ + NADPH ⇌ (R)-3-Hydroxyoctanoyl-[acyl-carrier protein] + NADP+ in the cytosol. 3-oxoacyl-[acyl-carrier-protein] reductase (n-C8:0) (EC 2.3.1.86), encoded by WP_092886036.1 or WP_092886126.1 or WP_092886809.1 or WP_092891606.1.
- (R)-3-Hydroxyoctanoyl-[acyl-carrier protein] → H2O + Trans-Oct-2-enoyl-[acyl-carrier protein] in the cytosol. 3-hydroxyacyl-[acyl-carrier-protein] dehydratase (n-C8:0) (EC 4.2.1.59), encoded by WP_092886022.1 or WP_092890964.1.
- H+ + NADH + Trans-Oct-2-enoyl-[acyl-carrier protein] → NAD+ + Octanoyl-ACP (n-C8:0ACP) in the cytosol. Enoyl-[acyl-carrier-protein] reductase (NADH) (n-C8:0) (EC 2.3.1.-), encoded by WP_092886018.1 or WP_092889927.1.
- H+ + Malonyl-[acyl-carrier protein] + Octanoyl-ACP (n-C8:0ACP) → 3-Oxodecanoyl-[acyl-carrier protein] + Acyl carrier protein + CO2 in the cytosol. 3-oxoacyl-[acyl-carrier-protein] synthase (n-C10:0) (EC 2.3.1.86), encoded by WP_092885743.1 or WP_092886020.1 or WP_092886813.1 or WP_092891753.1.
- 3-Oxodecanoyl-[acyl-carrier protein] + H+ + NADPH ⇌ (R)-3-Hydroxydecanoyl-[acyl-carrier protein] + NADP+ in the cytosol. 3-oxoacyl-[acyl-carrier-protein] reductase (n-C10:0) (EC 2.3.1.86), encoded by WP_092886036.1 or WP_092886126.1 or WP_092886809.1 or WP_092891606.1.
- (R)-3-Hydroxydecanoyl-[acyl-carrier protein] → H2O + Trans-Dec-2-enoyl-[acyl-carrier protein] in the cytosol. 3-hydroxyacyl-[acyl-carrier-protein] dehydratase (n-C10:0) (EC 4.2.1.59), encoded by WP_092886022.1 or WP_092890964.1.
- H+ + NADH + Trans-Dec-2-enoyl-[acyl-carrier protein] → Decanoyl-ACP (n-C10:0ACP) + NAD+ in the cytosol. Enoyl-[acyl-carrier-protein] reductase (NADH) (n-C10:0) (EC 2.3.1.-), encoded by WP_092886018.1 or WP_092889927.1.
- Decanoyl-ACP (n-C10:0ACP) + H+ + Malonyl-[acyl-carrier protein] → 3-Oxododecanoyl-[acyl-carrier protein] + Acyl carrier protein + CO2 in the cytosol. 3-oxoacyl-[acyl-carrier-protein] synthase (n-C12:0) (EC 2.3.1.86), encoded by WP_092885743.1 or WP_092886020.1 or WP_092886813.1 or WP_092891753.1.
- 3-Oxododecanoyl-[acyl-carrier protein] + H+ + NADPH ⇌ (R)-3-Hydroxydodecanoyl-[acyl-carrier protein] + NADP+ in the cytosol. 3-oxoacyl-[acyl-carrier-protein] reductase (n-C12:0) (EC 2.3.1.86), encoded by WP_092886036.1 or WP_092886126.1 or WP_092886809.1 or WP_092891606.1.
- (R)-3-Hydroxydodecanoyl-[acyl-carrier protein] → H2O + Trans-Dodec-2-enoyl-[acyl-carrier protein] in the cytosol. 3-hydroxyacyl-[acyl-carrier-protein] dehydratase (n-C12:0) (EC 4.2.1.59), encoded by WP_092886022.1 or WP_092890964.1.
- H+ + NADH + Trans-Dodec-2-enoyl-[acyl-carrier protein] → Dodecanoyl-ACP (n-C12:0ACP) + NAD+ in the cytosol. Enoyl-[acyl-carrier-protein] reductase (NADH) (n-C12:0) (EC 2.3.1.-), encoded by WP_092886018.1 or WP_092889927.1.
- Dodecanoyl-ACP (n-C12:0ACP) + H+ + Malonyl-[acyl-carrier protein] → 3-Oxotetradecanoyl-[acyl-carrier protein] + Acyl carrier protein + CO2 in the cytosol. 3-oxoacyl-[acyl-carrier-protein] synthase (n-C14:0) (EC 2.3.1.86), encoded by WP_092885743.1 or WP_092886020.1 or WP_092886813.1 or WP_092891753.1.
- 3-Oxotetradecanoyl-[acyl-carrier protein] + H+ + NADPH ⇌ (R)-3-Hydroxytetradecanoyl-[acyl-carrier protein] + NADP+ in the cytosol. 3-oxoacyl-[acyl-carrier-protein] reductase (n-C14:0) (EC 2.3.1.86), encoded by WP_092886036.1 or WP_092886126.1 or WP_092886809.1 or WP_092891606.1.
- (R)-3-Hydroxytetradecanoyl-[acyl-carrier protein] → H2O + Trans-Tetradec-2-enoyl-[acyl-carrier protein] in the cytosol. 3-hydroxyacyl-[acyl-carrier-protein] dehydratase (n-C14:0) (EC 4.2.1.59), encoded by WP_092886022.1 or WP_092890964.1.
- H+ + NADH + Trans-Tetradec-2-enoyl-[acyl-carrier protein] → Myristoyl-ACP (n-C14:0ACP) + NAD+ in the cytosol. Enoyl-[acyl-carrier-protein] reductase (NADH) (n-C14:0) (EC 2.3.1.-), encoded by WP_092886018.1 or WP_092889927.1.
- H+ + Malonyl-[acyl-carrier protein] + Myristoyl-ACP (n-C14:0ACP) → 3-Oxohexadecanoyl-[acyl-carrier protein] + Acyl carrier protein + CO2 in the cytosol. 3-oxoacyl-[acyl-carrier-protein] synthase (n-C16:0) (EC 2.3.1.86), encoded by WP_092885743.1 or WP_092886020.1 or WP_092886813.1 or WP_092891753.1.
- 3-Oxohexadecanoyl-[acyl-carrier protein] + H+ + NADPH ⇌ R-3-hydroxypalmitoyl-[acyl-carrier protein] + NADP+ in the cytosol. 3-oxoacyl-[acyl-carrier-protein] reductase (n-C16:0) (EC 2.3.1.86), encoded by WP_092886036.1 or WP_092886126.1 or WP_092886809.1 or WP_092891606.1.
- R-3-hydroxypalmitoyl-[acyl-carrier protein] → H2O + Trans-Hexadec-2-enoyl-[acyl-carrier protein] in the cytosol. 3-hydroxyacyl-[acyl-carrier-protein] dehydratase (n-C16:0) (EC 4.2.1.59), encoded by WP_092886022.1 or WP_092890964.1.
- H+ + NADH + Trans-Hexadec-2-enoyl-[acyl-carrier protein] → NAD+ + Palmitoyl-ACP (n-C16:0ACP) in the cytosol. Enoyl-[acyl-carrier-protein] reductase (NADH) (n-C16:0) (EC 1.3.1.9), encoded by WP_092886018.1 or WP_092889927.1.
- H+ + Malonyl-[acyl-carrier protein] + Palmitoyl-ACP (n-C16:0ACP) → 3-Oxooctadecanoyl-[acyl-carrier protein] + Acyl carrier protein + CO2 in the cytosol. 3-oxoacyl-[acyl-carrier-protein] synthase (n-C18:0) (EC 2.3.1.41), encoded by WP_092885743.1 or WP_092886020.1 or WP_092886813.1 or WP_092891753.1.
- 3-Oxooctadecanoyl-[acyl-carrier protein] + H+ + NADPH ⇌ (R)-3-Hydroxyoctadecanoyl-[acyl-carrier protein] + NADP+ in the cytosol. 3-oxoacyl-[acyl-carrier-protein] reductase (n-C18:0) (EC 1.1.1.100), encoded by WP_092886036.1 or WP_092886126.1 or WP_092886809.1 or WP_092891606.1.
- (R)-3-Hydroxyoctadecanoyl-[acyl-carrier protein] → H2O + Trans-octadec-2-enoyl-[acyl-carrier protein] in the cytosol. 3-hydroxyacyl-[acyl-carrier-protein] dehydratase (n-C18:0) (EC 4.2.1.61), encoded by WP_092886022.1 or WP_092890964.1.
- H+ + NADH + Trans-octadec-2-enoyl-[acyl-carrier protein] → NAD+ + Octadecanoyl-ACP (n-C18:0ACP) in the cytosol. Enoyl-[acyl-carrier-protein] reductase (NADH) (n-C18:0) (EC 1.3.1.9), encoded by WP_092886018.1 or WP_092889927.1.
- H+ + NADPH + Trans-octadec-2-enoyl-[acyl-carrier protein] → NADP+ + Octadecanoyl-ACP (n-C18:0ACP) in the cytosol. Enoyl-[acyl-carrier-protein] reductase (NADPH) (n-C18:0) (EC 1.3.1.10), encoded by WP_092886018.1 or WP_092889927.1.
- Acyl carrier protein + ATP + Hexadecanoate (n-C16:0) → AMP + Palmitoyl-ACP (n-C16:0ACP) + Diphosphate in the cytosol. Acyl-[acyl-carrier-protein] synthetase  (n-C16:0) (EC 6.2.1.20), no gene assigned.
- Acyl carrier protein + ATP + Hexadecenoate (n-C16:1) → AMP + Cis-hexadec-9-enoyl-[acyl-carrier protein] (n-C16:1) + Diphosphate in the cytosol. Acyl-[acyl-carrier-protein] synthetase  (n-C16:1), no gene assigned.
- H+ + Cis-hexadec-9-enoyl-[acyl-carrier protein] (n-C16:1) + Malonyl-[acyl-carrier protein] → 3-oxo-cis-vacc-11-enoyl-[acyl-carrier protein] + Acyl carrier protein + CO2 in the cytosol. 3-oxoacyl-[acyl-carrier-protein] synthase (n-C18:1) (EC 2.3.1.179), encoded by WP_092885743.1 or WP_092886020.1 or WP_092886813.1 or WP_092891753.1.
- 3-oxo-cis-vacc-11-enoyl-[acyl-carrier protein] + H+ + NADPH → (R)-3-hydroxy-cis-vacc-11-enoyl-[acyl-carrier protein] + NADP+ in the cytosol. 3-oxoacyl-[acyl-carrier-protein] reductase (n-C18:1) (EC 1.1.1.100), encoded by WP_092886036.1 or WP_092886126.1 or WP_092886809.1 or WP_092891606.1.
- (R)-3-hydroxy-cis-vacc-11-enoyl-[acyl-carrier protein] → H2O + Trans-3-cis-11-vacceoyl-[acyl-carrier protein] in the cytosol. 3-hydroxyacyl-[acyl-carrier-protein] dehydratase (n-C18:1) (EC 4.2.1.61), encoded by WP_092886022.1 or WP_092890964.1.
- H+ + NADH + Trans-3-cis-11-vacceoyl-[acyl-carrier protein] → NAD+ + Cis-octadec-11-enoyl-[acyl-carrier protein] (n-C18:1) in the cytosol. Enoyl-[acyl-carrier-protein] reductase (NADH) (n-C18:1) (EC 1.3.1.9), encoded by WP_092886018.1 or WP_092889927.1.
- H+ + NADPH + Trans-3-cis-11-vacceoyl-[acyl-carrier protein] → NADP+ + Cis-octadec-11-enoyl-[acyl-carrier protein] (n-C18:1) in the cytosol. Enoyl-[acyl-carrier-protein] reductase (NADPH) (n-C18:1) (EC 1.3.1.10), encoded by WP_092886018.1 or WP_092889927.1.
- Acyl carrier protein + ATP + Octadecenoate (n-C18:1) → AMP + Cis-octadec-11-enoyl-[acyl-carrier protein] (n-C18:1) + Diphosphate in the cytosol. Acyl-[acyl-carrier-protein] synthetase  (n-C18:1), no gene assigned.
- H+ + NADPH + Trans-Hexadec-2-enoyl-[acyl-carrier protein] → NADP+ + Palmitoyl-ACP (n-C16:0ACP) in the cytosol. Enoyl-[acyl-carrier-protein] reductase (NADPH) (n-C16:0) (EC 1.3.1.10), encoded by WP_092886018.1 or WP_092889927.1.
- H+ + NADPH + Trans-Tetradec-2-enoyl-[acyl-carrier protein] → Myristoyl-ACP (n-C14:0ACP) + NADP+ in the cytosol. Enoyl-[acyl-carrier-protein] reductase (NADPH) (n-C14:0) (EC 2.3.1.86), encoded by WP_092886018.1 or WP_092889927.1.
- H+ + NADPH + Trans-Dodec-2-enoyl-[acyl-carrier protein] → Dodecanoyl-ACP (n-C12:0ACP) + NADP+ in the cytosol. Enoyl-[acyl-carrier-protein] reductase (NADPH) (n-C12:0) (EC 2.3.1.86), encoded by WP_092886018.1 or WP_092889927.1.
- H+ + NADPH + Trans-Dec-2-enoyl-[acyl-carrier protein] → Decanoyl-ACP (n-C10:0ACP) + NADP+ in the cytosol. Enoyl-[acyl-carrier-protein] reductase (NADPH) (n-C10:0) (EC 2.3.1.86), encoded by WP_092886018.1 or WP_092889927.1.
- Trans-Dec-2-enoyl-[acyl-carrier protein] ⇌ Cis-dec-3-enoyl-[acyl-carrier protein] (n-C10:1) in the cytosol. Trans-2-decenoyl-ACP isomerase, encoded by WP_092886022.1 or WP_092890964.1.
- Cis-dec-3-enoyl-[acyl-carrier protein] (n-C10:1) + H+ + Malonyl-[acyl-carrier protein] → 3-oxo-cis-dodec-5-enoyl-[acyl-carrier protein] + Acyl carrier protein + CO2 in the cytosol. 3-oxoacyl-[acyl-carrier-protein] synthase (n-C12:1) (EC 2.3.1.41), encoded by WP_092885743.1 or WP_092886020.1 or WP_092886813.1 or WP_092891753.1.
- 3-oxo-cis-dodec-5-enoyl-[acyl-carrier protein] + H+ + NADPH → (R)-3-hydroxy-cis-dodec-5-enoyl-[acyl-carrier protein] + NADP+ in the cytosol. 3-oxoacyl-[acyl-carrier-protein] reductase (n-C12:1) (EC 1.1.1.100), encoded by WP_092886036.1 or WP_092886126.1 or WP_092886809.1 or WP_092891606.1.
- (R)-3-hydroxy-cis-dodec-5-enoyl-[acyl-carrier protein] → H2O + Trans-3-cis-5-dodecenoyl-[acyl-carrier protein] in the cytosol. 3-hydroxyacyl-[acyl-carrier-protein] dehydratase (n-C12:1) (EC 4.2.1.61), encoded by WP_092886022.1 or WP_092890964.1.
- H+ + NADH + Trans-3-cis-5-dodecenoyl-[acyl-carrier protein] → Cis-dodec-5-enoyl-[acyl-carrier protein] (n-C12:1) + NAD+ in the cytosol. Enoyl-[acyl-carrier-protein] reductase (NADH) (n-C12:1) (EC 1.3.1.9), encoded by WP_092886018.1 or WP_092889927.1.
- Cis-dodec-5-enoyl-[acyl-carrier protein] (n-C12:1) + H+ + Malonyl-[acyl-carrier protein] → 3-oxo-cis-myristol-7-eoyl-[acyl-carrier protein] + Acyl carrier protein + CO2 in the cytosol. 3-oxoacyl-[acyl-carrier-protein] synthase (n-C14:1) (EC 2.3.1.41), encoded by WP_092885743.1 or WP_092886020.1 or WP_092886813.1 or WP_092891753.1.
- 3-oxo-cis-myristol-7-eoyl-[acyl-carrier protein] + H+ + NADPH → (R)-3-hydroxy-cis-myristol-7-eoyl-[acyl-carrier protein] + NADP+ in the cytosol. 3-oxoacyl-[acyl-carrier-protein] reductase (n-C14:1) (EC 1.1.1.100), encoded by WP_092886036.1 or WP_092886126.1 or WP_092886809.1 or WP_092891606.1.
- (R)-3-hydroxy-cis-myristol-7-eoyl-[acyl-carrier protein] → H2O + Trans-3-cis-7-myristoleoyl-[acyl-carrier protein] in the cytosol. 3-hydroxyacyl-[acyl-carrier-protein] dehydratase (n-C14:1) (EC 4.2.1.61), encoded by WP_092886022.1 or WP_092890964.1.
- H+ + NADH + Trans-3-cis-7-myristoleoyl-[acyl-carrier protein] → NAD+ + Cis-tetradec-7-enoyl-[acyl-carrier protein] (n-C14:1) in the cytosol. Enoyl-[acyl-carrier-protein] reductase (NADH) (n-C14:1) (EC 1.3.1.9), encoded by WP_092886018.1 or WP_092889927.1.
- H+ + Malonyl-[acyl-carrier protein] + Cis-tetradec-7-enoyl-[acyl-carrier protein] (n-C14:1) → 3-oxo-cis-palm-9-eoyl-[acyl-carrier protein] + Acyl carrier protein + CO2 in the cytosol. 3-oxoacyl-[acyl-carrier-protein] synthase (n-C16:1) (EC 2.3.1.41), encoded by WP_092885743.1 or WP_092886020.1 or WP_092886813.1 or WP_092891753.1.
- 3-oxo-cis-palm-9-eoyl-[acyl-carrier protein] + H+ + NADPH → (R)-3-hydroxy-cis-palm-9-eoyl-[acyl-carrier protein] + NADP+ in the cytosol. 3-oxoacyl-[acyl-carrier-protein] reductase (n-C16:1) (EC 1.1.1.100), encoded by WP_092886036.1 or WP_092886126.1 or WP_092886809.1 or WP_092891606.1.
- (R)-3-hydroxy-cis-palm-9-eoyl-[acyl-carrier protein] → H2O + Trans-3-cis-9-palmitoleoyl-[acyl-carrier protein] in the cytosol. 3-hydroxyacyl-[acyl-carrier-protein] dehydratase (n-C16:1) (EC 4.2.1.61), encoded by WP_092886022.1 or WP_092890964.1.
- H+ + NADH + Trans-3-cis-9-palmitoleoyl-[acyl-carrier protein] → Cis-hexadec-9-enoyl-[acyl-carrier protein] (n-C16:1) + NAD+ in the cytosol. Enoyl-[acyl-carrier-protein] reductase (NADH) (n-C16:1) (EC 1.3.1.9), encoded by WP_092886018.1 or WP_092889927.1.
- H+ + NADPH + Trans-3-cis-9-palmitoleoyl-[acyl-carrier protein] → Cis-hexadec-9-enoyl-[acyl-carrier protein] (n-C16:1) + NADP+ in the cytosol. Enoyl-[acyl-carrier-protein] reductase (NADPH) (n-C16:1) (EC 1.3.1.10), encoded by WP_092886018.1 or WP_092889927.1.
- H+ + NADPH + Trans-3-cis-7-myristoleoyl-[acyl-carrier protein] → NADP+ + Cis-tetradec-7-enoyl-[acyl-carrier protein] (n-C14:1) in the cytosol. Enoyl-[acyl-carrier-protein] reductase (NADPH) (n-C14:1) (EC 1.3.1.10), encoded by WP_092886018.1 or WP_092889927.1.
- H+ + NADPH + Trans-3-cis-5-dodecenoyl-[acyl-carrier protein] → Cis-dodec-5-enoyl-[acyl-carrier protein] (n-C12:1) + NADP+ in the cytosol. Enoyl-[acyl-carrier-protein] reductase (NADPH) (n-C12:1) (EC 1.3.1.10), encoded by WP_092886018.1 or WP_092889927.1.
- H+ + NADPH + Trans-Oct-2-enoyl-[acyl-carrier protein] → NADP+ + Octanoyl-ACP (n-C8:0ACP) in the cytosol. Enoyl-[acyl-carrier-protein] reductase (NADPH) (n-C8:0) (EC 2.3.1.86), encoded by WP_092886018.1 or WP_092889927.1.
- H+ + NADPH + Trans-Hex-2-enoyl-[acyl-carrier protein] → Hexanoyl-ACP (n-C6:0ACP) + NADP+ in the cytosol. Enoyl-[acyl-carrier-protein] reductase (NADPH) (n-C6:0) (EC 2.3.1.86), encoded by WP_092886018.1 or WP_092889927.1.
- But-2-enoyl-[acyl-carrier protein] + H+ + NADPH → Butyryl-ACP (n-C4:0ACP) + NADP+ in the cytosol. Enoyl-[acyl-carrier-protein] reductase (NADPH) (n-C4:0) (EC 2.3.1.86), encoded by WP_092886018.1 or WP_092889927.1.
- 2 D-Alanine + ATP ⇌ ADP + D-Alanyl-D-alanine + H+ + Phosphate in the cytosol. D-alanine-D-alanine ligase (reversible) (EC 6.3.2.4), encoded by WP_092885747.1.
- D-Alanyl-D-alanine + ATP + UDP-N-acetylmuramoyl-L-alanyl-D-gamma-glutamyl-meso-2,6-diaminopimelate → ADP + H+ + Phosphate + UDP-N-acetylmuramoyl-L-alanyl-D-glutamyl-meso-2,6-diaminopimeloyl-D-alanyl-D-alanine in the cytosol. UDP-N-acetylmuramoyl-L-alanyl-D-glutamyl-meso-2,6-diaminopimeloyl-D-alanyl-D-alanine synthetase (EC 6.3.2.10), encoded by WP_092890881.1.
- Undecaprenyl phosphate + UDP-N-acetylmuramoyl-L-alanyl-D-glutamyl-meso-2,6-diaminopimeloyl-D-alanyl-D-alanine → Undecaprenyl-diphospho-N-acetylmuramoyl-L-alanyl-D-glutamyl-meso-2,6-diaminopimeloyl-D-alanyl-D-alanine + UMP in the cytosol. Phospho-N-acetylmuramoyl-pentapeptide-transferase (meso-2,6-diaminopimelate) (EC 2.7.8.13), encoded by WP_092890879.1.
- UDP-N-acetyl-D-glucosamine + Undecaprenyl-diphospho-N-acetylmuramoyl-L-alanyl-D-glutamyl-meso-2,6-diaminopimeloyl-D-alanyl-D-alanine → H+ + Undecaprenyl-diphospho-N-acetylmuramoyl-(N-acetylglucosamine)-L-ala-D-glu-meso-2,6-diaminopimeloyl-D-ala-D-ala + UDP in the cytosol. UDP-N-acetylglucosamine-N-acetylmuramyl-(pentapeptide)pyrophosphoryl-undecaprenol N-acetylglucosamine transferase (EC 2.4.1.227), encoded by WP_092885996.1.
- ATP [cytosol] + CoA [cytosol] + Decanoate (n-C10:0) [periplasm] + H+ [periplasm] → AMP [cytosol] + Decanoyl-CoA (n-C10:0CoA) [cytosol] + H+ [cytosol] + Diphosphate [cytosol]. Fatty-acid-CoA ligase (decanoate transport via vectoral Co-A coupling), encoded by WP_092885550.1 or WP_092889345.1 or WP_092889642.1 or WP_092890442.1.
- ATP [cytosol] + CoA [cytosol] + Dodecanoate (n-C12:0) [periplasm] + H+ [periplasm] → AMP [cytosol] + Dodecanoyl-CoA (n-C12:0CoA) [cytosol] + H+ [cytosol] + Diphosphate [cytosol]. Fatty-acid-CoA ligase (dodecanoate transport via vectoral Co-A coupling), encoded by WP_092885550.1 or WP_092889345.1 or WP_092889642.1 or WP_092890442.1.
- ATP [cytosol] + CoA [cytosol] + H+ [periplasm] + Tetradecanoate (n-C14:0) [periplasm] → AMP [cytosol] + H+ [cytosol] + Diphosphate [cytosol] + Tetradecanoyl-CoA (n-C14:0CoA) [cytosol]. Fatty-acid-CoA ligase (tetradecanoate transport via vectoral Co-A coupling), encoded by WP_092885550.1 or WP_092889345.1 or WP_092889642.1 or WP_092890442.1.
- ATP [cytosol] + CoA [cytosol] + H+ [periplasm] + Tetradecenoate (n-C14:1) [periplasm] → AMP [cytosol] + H+ [cytosol] + Diphosphate [cytosol] + Tetradecenoyl-CoA (n-C14:1CoA) [cytosol]. Fatty-acid-CoA ligase (tetradecenoate transport via vectoral Co-A coupling), encoded by WP_092885550.1 or WP_092889642.1 or WP_092890442.1.
- ATP [cytosol] + CoA [cytosol] + H+ [periplasm] + Hexadecanoate (n-C16:0) [periplasm] → AMP [cytosol] + H+ [cytosol] + Palmitoyl-CoA (n-C16:0CoA) [cytosol] + Diphosphate [cytosol]. Fatty-acid-CoA ligase (hexadecanoate transport via vectoral Co-A coupling), encoded by WP_092885550.1 or WP_092889345.1 or WP_092889642.1 or WP_092890442.1.
- ATP [cytosol] + CoA [cytosol] + H+ [periplasm] + Hexadecenoate (n-C16:1) [periplasm] → AMP [cytosol] + H+ [cytosol] + Hexadecenoyl-CoA (n-C16:1CoA) [cytosol] + Diphosphate [cytosol]. Fatty-acid-CoA ligase (hexadecenoate transport via vectoral Co-A coupling), encoded by WP_092885550.1 or WP_092889642.1 or WP_092890442.1.
- H2O + Hexadecenoyl-CoA (n-C16:1CoA) → CoA + H+ + Hexadecenoate (n-C16:1) in the cytosol. Fatty-acid-CoA thioesterase (hexadecenoate), no gene assigned.
- ATP [cytosol] + CoA [cytosol] + H+ [periplasm] + Octadecanoate (n-C18:0) [periplasm] → AMP [cytosol] + H+ [cytosol] + Diphosphate [cytosol] + Stearoyl-CoA (n-C18:0CoA) [cytosol]. Fatty-acid-CoA ligase (octadecanoate transport via vectoral Co-A coupling), encoded by WP_092885550.1 or WP_092889642.1 or WP_092890442.1.
- ATP [cytosol] + CoA [cytosol] + H+ [periplasm] + Octadecenoate (n-C18:1) [periplasm] → AMP [cytosol] + H+ [cytosol] + Octadecenoyl-CoA (n-C18:1CoA) [cytosol] + Diphosphate [cytosol]. Fatty-acid-CoA ligase (octadecenoate transport via vectoral Co-A coupling), encoded by WP_092885550.1 or WP_092889642.1 or WP_092890442.1.
- H2O + Octadecenoyl-CoA (n-C18:1CoA) → CoA + H+ + Octadecenoate (n-C18:1) in the cytosol. Fatty-acid-CoA thioesterase (octadecenoate), no gene assigned.
- ATP [cytosol] + CoA [cytosol] + H+ [periplasm] + Hexanoate (n-C6:0) [periplasm] → AMP [cytosol] + H+ [cytosol] + Hexanoyl-CoA (n-C6:0CoA) [cytosol] + Diphosphate [cytosol]. Fatty-acid-CoA ligase (hexanoate transport via vectoral Co-A coupling), encoded by WP_092885550.1 or WP_092889345.1 or WP_092889642.1 or WP_092890442.1.
- ATP [cytosol] + CoA [cytosol] + H+ [periplasm] + Octanoate (n-C8:0) [periplasm] → AMP [cytosol] + H+ [cytosol] + Octanoyl-CoA (n-C8:0CoA) [cytosol] + Diphosphate [cytosol]. Fatty-acid-CoA ligase (octanoate transport via vectoral Co-A coupling), encoded by WP_092885550.1 or WP_092889345.1 or WP_092889642.1 or WP_092890442.1.
- Acetyl-CoA + D-Glucosamine 1-phosphate → N-Acetyl-D-glucosamine 1-phosphate + CoA + H+ in the cytosol. Glucosamine-1-phosphate N-acetyltransferase (EC 2.3.1.157), encoded by WP_092891326.1.
- N-Acetyl-D-glucosamine 1-phosphate + H+ + UTP → Diphosphate + UDP-N-acetyl-D-glucosamine in the cytosol. UDP-N-acetylglucosamine diphosphorylase (EC 2.7.7.23), encoded by WP_092891326.1.
- Phosphoenolpyruvate + UDP-N-acetyl-D-glucosamine → Phosphate + UDP-N-acetyl-3-O-(1-carboxyvinyl)-D-glucosamine in the cytosol. UDP-N-acetylglucosamine 1-carboxyvinyltransferase (EC 2.5.1.7), encoded by WP_092886712.1.
- H+ + NADPH + UDP-N-acetyl-3-O-(1-carboxyvinyl)-D-glucosamine → NADP+ + UDP-N-acetylmuramate in the cytosol. UDP-N-acetylenolpyruvoylglucosamine reductase (EC 1.3.1.98), encoded by WP_092885745.1.
- L-Alanine + ATP + UDP-N-acetylmuramate → ADP + H+ + Phosphate + UDP-N-acetylmuramoyl-L-alanine in the cytosol. UDP-N-acetylmuramoyl-L-alanine synthetase (EC 6.3.2.8), encoded by WP_092885998.1.
- ATP + D-Glutamate + UDP-N-acetylmuramoyl-L-alanine → ADP + H+ + Phosphate + UDP-N-acetylmuramoyl-L-alanyl-D-glutamate in the cytosol. UDP-N-acetylmuramoyl-L-alanyl-D-glutamate synthetase (EC 6.3.2.9), encoded by WP_092884302.1.
- Meso-2,6-Diaminoheptanedioate + ATP + UDP-N-acetylmuramoyl-L-alanyl-D-glutamate → ADP + H+ + Phosphate + UDP-N-acetylmuramoyl-L-alanyl-D-gamma-glutamyl-meso-2,6-diaminopimelate in the cytosol. UDP-N-acetylmuramoyl-L-alanyl-D-glutamyl-meso-2,6-diaminopimelate synthetase (EC 6.3.2.13), encoded by WP_092891098.1.
- CTP + D-Glucose 1-phosphate + H+ ⇌ Diphosphate + CDP-glucose in the cytosol. Alpha-D-glucose cytidylyltransferase (EC 2.7.7.33), no gene assigned.
- CDP-glucose → H2O + CDP-4-dehydro-6-deoxy-D-glucose in the cytosol. CDP glucose 4 6 dehydratase (EC 4.2.1.45), no gene assigned.
- H+ + NADH + CDP-4-dehydro-6-deoxy-D-glucose → H2O + NAD+ + CDP-4-dehydro-3-6-dideoxy-D-glucose in the cytosol. CDP 4 dehydro 6 deoxyglucose reductase, no gene assigned.
- H+ + NADH + CDP-4-dehydro-3-6-dideoxy-D-glucose → NAD+ + CDP-abequose in the cytosol. CDP abequose synthase, no gene assigned.
- CDP-abequose + Undecaprenyl diphosphate galactose-rhamnose-mannose → CDP + H+ + Undecaprenyl diphosphate galactose-rhamnose-mannose-abequose in the cytosol. Abequosyl transferase, no gene assigned.
- Acetyl-CoA + Undecaprenyl diphosphate galactose-rhamnose-mannose-abequose → CoA + Undecaprenyl diphosphate galactose-rhamnose-mannose-abequose-acetyl in the cytosol. O-antigen Acetyl-Transferase, no gene assigned.
- DTTP + D-Glucose 1-phosphate + H+ → DTDPglucose + Diphosphate in the cytosol. Glucose-1-phosphate thymidylyltransferase (EC 2.7.7.24), encoded by WP_092891513.1.
- DTDPglucose → DTDP-4-dehydro-6-deoxy-D-glucose + H2O in the cytosol. DTDPglucose 4,6-dehydratase (EC 4.2.1.46), encoded by WP_092891394.1 or WP_092891518.1.
- DTDP-4-dehydro-6-deoxy-D-glucose → DTDP-4-dehydro-6-deoxy-L-mannose in the cytosol. DTDP-4-dehydrorhamnose 3,5-epimerase (EC 5.1.3.13), encoded by WP_092891520.1.
- DTDP-4-dehydro-6-deoxy-L-mannose + H+ + NADPH → DTDP-L-rhamnose + NADP+ in the cytosol. DTDP-4-dehydrorhamnose reductase (EC 1.1.1.133), encoded by WP_092891515.1.
- DTDP-L-rhamnose + Undecaprenyl diphosphate galactose → DTDP + H+ + Undecaprenyl diphosphate galactose-rhamnose in the cytosol. Rhamnosyl transferase, no gene assigned.
- GDP-D-mannose + Undecaprenyl diphosphate galactose-rhamnose → GDP + H+ + Undecaprenyl diphosphate galactose-rhamnose-mannose in the cytosol. Mannosyl transferase, no gene assigned.
- D-Glucose 1-phosphate + H+ + UTP → Diphosphate + UDPglucose in the cytosol. UTP-glucose-1-phosphate uridylyltransferase (irreversible) (EC 2.7.7.9), encoded by WP_092884629.1 or WP_092891524.1.
- D-Fructose 6-phosphate + L-Glutamine → D-Glucosamine 6-phosphate + L-Glutamate in the cytosol. Glutamine-fructose-6-phosphate transaminase (EC 2.6.1.16), encoded by WP_092891324.1.
- D-Glucosamine 1-phosphate ⇌ D-Glucosamine 6-phosphate in the cytosol. Phosphoglucosamine mutase (EC 5.4.2.10), encoded by WP_092886512.1 or WP_092891479.1.
- D-Glutamate ⇌ L-Glutamate in the cytosol. Glutamate racemase (EC 5.1.1.3), encoded by WP_092891141.1.
- GDP + H+ + D-Mannose 1-phosphate → GDP-D-mannose + Phosphate in the cytosol. Mannose-1-phosphate guanylyltransferase (GDP) (EC 2.7.7.22), encoded by WP_092891477.1.
- H2O + 1D-myo-Inositol 1-phosphate → Myo-Inositol + Phosphate in the cytosol. Myo-inositol 1-phosphatase (EC 3.1.3.25), encoded by WP_092885610.1 or WP_092885955.1 or WP_092887421.1 or WP_092891002.1.
- H2O + Undecaprenyl diphosphate → H+ + Phosphate + Undecaprenyl phosphate in the cytosol. Undecaprenyl-diphosphatase, encoded by WP_092890369.1.
- 2 H+ + Undecaprenyl phosphate + UDPgalactose → UMP + Undecaprenyl diphosphate galactose in the cytosol. Undecaprenol-phosphate galactosephosphotransferase, no gene assigned.
- H2O + Undecaprenyl diphosphate → H+ + Phosphate + Undecaprenyl phosphate in the extracellular space. Undecaprenyl-diphosphatase (periplasm), encoded by WP_092890369.1.

Subsystem: Cell Envelope Biosynthesis